A KEGG organism pathway
Organism: Horticoccus luteus (Prokaryotes > Bacteria > Verrucomicrobiota > Horticoccus)
The steps and any description are KEGG's general ones. This genome's genes are matched to them by orthology.

[Reaction sequence 1 (genes listed for only part of it)]
Step 1: Nitrate <=> Nitrite. Reaction R00798. No gene is listed for this step.
Step 2: Nitrite => Nitric oxide. Nitric oxide + H2O + Ferricytochrome c <=> Nitrite + Ferrocytochrome c + H+ (R00783, EC 1.7.2.1). Catalysed by nitrite reductase (NO-forming): nirK (K0B96_15965). Alternatively: Nitric oxide + H2O + Oxidized azurin <=> Nitrite + Reduced azurin + H+ (R00785, EC 1.7.2.1). Catalysed by nitrite reductase (NO-forming): nirK.
Step 3: Nitric oxide => Nitrous oxide. Reaction R00294. No gene is listed for this step.
Step 4: Nitrous oxide => Nitrogen. Nitrogen + 2 Ferricytochrome c + H2O <=> Nitrous oxide + 2 Ferrocytochrome c + 2 H+ (R02804, EC 1.7.2.4). Catalysed by nitrous-oxide reductase: nosZ (K0B96_16410).

[Further reactions]
- Ammonia => L-Glutamine. ATP + L-Glutamate + Ammonia <=> ADP + Orthophosphate + L-Glutamine (R00253, EC 6.3.1.2). Catalysed by glutamine synthetase: K0B96_04530.
- L-Glutamate <=> Ammonia. L-Glutamate + NAD+ + H2O <=> 2-Oxoglutarate + Ammonia + NADH + H+ (R00243, EC 1.4.1.3). Catalysed by glutamate dehydrogenase (NAD(P)+): K0B96_08680.
- L-Glutamate <=> Ammonia. L-Glutamate + NADP+ + H2O <=> 2-Oxoglutarate + Ammonia + NADPH + H+ (R00248, EC 1.4.1.13, 1.4.1.3, 1.4.1.4). Catalysed by glutamate dehydrogenase (NAD(P)+): K0B96_08680; glutamate dehydrogenase (NADP+): gdhA (K0B96_16655); glutamate synthase (NADPH) large chain: gltB (K0B96_16910); glutamate synthase (NADPH) small chain: K0B96_16905.
- L-Glutamine => L-Glutamate. 2 L-Glutamate + NADP+ <=> L-Glutamine + 2-Oxoglutarate + NADPH + H+ (R00114, EC 1.4.1.13). Catalysed by glutamate synthase (NADPH) large chain: gltB; glutamate synthase (NADPH) small chain: K0B96_16905.
- CO2 => HCO3-. HCO3- + H+ <=> CO2 + H2O (R10092, EC 4.2.1.1). Catalysed by carbonic anhydrase: can (K0B96_11470).

The pathway described above: Nitrogen metabolism - Horticoccus luteus
KEGG pathway ole00910
Class: Metabolism > Energy metabolism
